Calvin cycle in Methylobacterium mesophilicum SR1.6/6

Class: Carbohydrate biosynthesis. Proteins placed by automatic annotation (unreviewed entries).

Member: fructose-bisphosphate aldolase (EC 4.1.2.13). Genes: MMSR116_07160 (A0A6B9FI97)
  beta-D-fructose 1,6-bisphosphate = D-glyceraldehyde 3-phosphate + dihydroxyacetone phosphate [RHEA:14729]
